Cell Envelope Biosynthesis in Gloeobacter violaceus PCC 7421
Subsystem of EMBL GEMs Gloeobacter violaceus PCC 7421, a genome-scale metabolic model of Gloeobacter violaceus PCC 7421. It holds 104 reactions and 44 genes.
The model file names no subsystems; reactions are grouped by the subsystem or pathway that their identifiers have in BiGG, VMH, KEGG or MetaCyc, so a group may be only a fragment of its pathway.

1. 3-oxoacyl-[acyl-carrier-protein] reductase (n-C4:0) (3OAR40), EC 1.1.1.100
   Acetoacetyl-ACP + H+ + Nicotinamide adenine dinucleotide phosphate - reduced <=> (3R)-3-Hydroxyacyl-[acyl-carrier protein] + Nicotinamide adenine dinucleotide phosphate  (cytosol)
   Genes: NP_925496.1 or NP_925784.1 or NP_927293.1

2. 3-hydroxyacyl-[acyl-carrier-protein] dehydratase (n-C4:0) (3HAD40), EC 4.2.1.58
   (3R)-3-Hydroxyacyl-[acyl-carrier protein] => But-2-enoyl-[acyl-carrier protein] + H2O  (cytosol)
   Genes: NP_924812.1

3. Enoyl-[acyl-carrier-protein] reductase (NADPH) (n-C4:0) (EAR40y), EC 2.3.1.86
   But-2-enoyl-[acyl-carrier protein] + H+ + Nicotinamide adenine dinucleotide phosphate - reduced => Butyryl-ACP (n-C4:0ACP) + Nicotinamide adenine dinucleotide phosphate  (cytosol)
   Genes: NP_927134.1

4. 3-oxoacyl-[acyl-carrier-protein] synthase (n-C6:0) (3OAS60), EC 2.3.1.86
   Butyryl-ACP (n-C4:0ACP) + H+ + Malonyl-[acyl-carrier protein] => 3-Oxohexanoyl-[acyl-carrier protein] + Acyl carrier protein + CO2  (cytosol)
   Genes: NP_924037.1 or NP_925466.1 or NP_925799.1 or NP_926960.1

5. 3-oxoacyl-[acyl-carrier-protein] reductase (n-C6:0) (3OAR60), EC 2.3.1.86
   3-Oxohexanoyl-[acyl-carrier protein] + H+ + Nicotinamide adenine dinucleotide phosphate - reduced <=> (R)-3-Hydroxyhexanoyl-[acyl-carrier protein] + Nicotinamide adenine dinucleotide phosphate  (cytosol)
   Genes: NP_925496.1 or NP_925784.1 or NP_927293.1

6. 3-hydroxyacyl-[acyl-carrier-protein] dehydratase (n-C6:0) (3HAD60), EC 4.2.1.59
   (R)-3-Hydroxyhexanoyl-[acyl-carrier protein] => H2O + Trans-Hex-2-enoyl-[acyl-carrier protein]  (cytosol)
   Genes: NP_924812.1

7. Enoyl-[acyl-carrier-protein] reductase (NADPH) (n-C6:0) (EAR60y), EC 2.3.1.86
   H+ + Nicotinamide adenine dinucleotide phosphate - reduced + Trans-Hex-2-enoyl-[acyl-carrier protein] => Hexanoyl-ACP (n-C6:0ACP) + Nicotinamide adenine dinucleotide phosphate  (cytosol)
   Genes: NP_927134.1

8. 3-oxoacyl-[acyl-carrier-protein] synthase (n-C8:0) (3OAS80), EC 2.3.1.86
   H+ + Hexanoyl-ACP (n-C6:0ACP) + Malonyl-[acyl-carrier protein] => 3-Oxooctanoyl-[acyl-carrier protein] + Acyl carrier protein + CO2  (cytosol)
   Genes: NP_924037.1 or NP_925466.1 or NP_925799.1 or NP_926960.1

9. 3-oxoacyl-[acyl-carrier-protein] reductase (n-C8:0) (3OAR80), EC 2.3.1.86
   3-Oxooctanoyl-[acyl-carrier protein] + H+ + Nicotinamide adenine dinucleotide phosphate - reduced <=> (R)-3-Hydroxyoctanoyl-[acyl-carrier protein] + Nicotinamide adenine dinucleotide phosphate  (cytosol)
   Genes: NP_925496.1 or NP_925784.1 or NP_927293.1

10. 3-hydroxyacyl-[acyl-carrier-protein] dehydratase (n-C8:0) (3HAD80), EC 4.2.1.59
   (R)-3-Hydroxyoctanoyl-[acyl-carrier protein] => H2O + Trans-Oct-2-enoyl-[acyl-carrier protein]  (cytosol)
   Genes: NP_924812.1

11. Enoyl-[acyl-carrier-protein] reductase (NADPH) (n-C8:0) (EAR80y), EC 2.3.1.86
   H+ + Nicotinamide adenine dinucleotide phosphate - reduced + Trans-Oct-2-enoyl-[acyl-carrier protein] => Nicotinamide adenine dinucleotide phosphate + Octanoyl-ACP (n-C8:0ACP)  (cytosol)
   Genes: NP_927134.1

12. 3-oxoacyl-[acyl-carrier-protein] synthase (n-C10:0) (3OAS100), EC 2.3.1.86
   H+ + Malonyl-[acyl-carrier protein] + Octanoyl-ACP (n-C8:0ACP) => 3-Oxodecanoyl-[acyl-carrier protein] + Acyl carrier protein + CO2  (cytosol)
   Genes: NP_924037.1 or NP_925466.1 or NP_925799.1 or NP_926960.1

13. 3-oxoacyl-[acyl-carrier-protein] reductase (n-C10:0) (3OAR100), EC 2.3.1.86
   3-Oxodecanoyl-[acyl-carrier protein] + H+ + Nicotinamide adenine dinucleotide phosphate - reduced <=> (R)-3-Hydroxydecanoyl-[acyl-carrier protein] + Nicotinamide adenine dinucleotide phosphate  (cytosol)
   Genes: NP_925496.1 or NP_925784.1 or NP_927293.1

14. 3-hydroxyacyl-[acyl-carrier-protein] dehydratase (n-C10:0) (3HAD100), EC 4.2.1.59
   (R)-3-Hydroxydecanoyl-[acyl-carrier protein] => H2O + Trans-Dec-2-enoyl-[acyl-carrier protein]  (cytosol)
   Genes: NP_924812.1

15. Enoyl-[acyl-carrier-protein] reductase (NADPH) (n-C10:0) (EAR100y), EC 2.3.1.86
   H+ + Nicotinamide adenine dinucleotide phosphate - reduced + Trans-Dec-2-enoyl-[acyl-carrier protein] => Decanoyl-ACP (n-C10:0ACP) + Nicotinamide adenine dinucleotide phosphate  (cytosol)
   Genes: NP_927134.1

16. 3-oxoacyl-[acyl-carrier-protein] synthase (n-C12:0) (3OAS120), EC 2.3.1.86
   Decanoyl-ACP (n-C10:0ACP) + H+ + Malonyl-[acyl-carrier protein] => 3-Oxododecanoyl-[acyl-carrier protein] + Acyl carrier protein + CO2  (cytosol)
   Genes: NP_924037.1 or NP_925466.1 or NP_925799.1 or NP_926960.1

17. 3-oxoacyl-[acyl-carrier-protein] reductase (n-C12:0) (3OAR120), EC 2.3.1.86
   3-Oxododecanoyl-[acyl-carrier protein] + H+ + Nicotinamide adenine dinucleotide phosphate - reduced <=> (R)-3-Hydroxydodecanoyl-[acyl-carrier protein] + Nicotinamide adenine dinucleotide phosphate  (cytosol)
   Genes: NP_925496.1 or NP_925784.1 or NP_927293.1

18. 3-hydroxyacyl-[acyl-carrier-protein] dehydratase (n-C12:0) (3HAD120), EC 4.2.1.59
   (R)-3-Hydroxydodecanoyl-[acyl-carrier protein] => H2O + Trans-Dodec-2-enoyl-[acyl-carrier protein]  (cytosol)
   Genes: NP_924812.1

19. Enoyl-[acyl-carrier-protein] reductase (NADPH) (n-C12:0) (EAR120y), EC 2.3.1.86
   H+ + Nicotinamide adenine dinucleotide phosphate - reduced + Trans-Dodec-2-enoyl-[acyl-carrier protein] => Dodecanoyl-ACP (n-C12:0ACP) + Nicotinamide adenine dinucleotide phosphate  (cytosol)
   Genes: NP_927134.1

20. 3-oxoacyl-[acyl-carrier-protein] synthase (n-C14:0) (3OAS140), EC 2.3.1.86
   Dodecanoyl-ACP (n-C12:0ACP) + H+ + Malonyl-[acyl-carrier protein] => 3-Oxotetradecanoyl-[acyl-carrier protein] + Acyl carrier protein + CO2  (cytosol)
   Genes: NP_924037.1 or NP_925466.1 or NP_925799.1 or NP_926960.1

21. 3-oxoacyl-[acyl-carrier-protein] reductase (n-C14:0) (3OAR140), EC 2.3.1.86
   3-Oxotetradecanoyl-[acyl-carrier protein] + H+ + Nicotinamide adenine dinucleotide phosphate - reduced <=> (R)-3-Hydroxytetradecanoyl-[acyl-carrier protein] + Nicotinamide adenine dinucleotide phosphate  (cytosol)
   Genes: NP_925496.1 or NP_925784.1 or NP_927293.1

22. 3-hydroxyacyl-[acyl-carrier-protein] dehydratase (n-C14:0) (3HAD140), EC 4.2.1.59
   (R)-3-Hydroxytetradecanoyl-[acyl-carrier protein] => H2O + Trans-Tetradec-2-enoyl-[acyl-carrier protein]  (cytosol)
   Genes: NP_924812.1

23. Enoyl-[acyl-carrier-protein] reductase (NADPH) (n-C14:0) (EAR140y), EC 2.3.1.86
   H+ + Nicotinamide adenine dinucleotide phosphate - reduced + Trans-Tetradec-2-enoyl-[acyl-carrier protein] => Myristoyl-ACP (n-C14:0ACP) + Nicotinamide adenine dinucleotide phosphate  (cytosol)
   Genes: NP_927134.1

24. 3-oxoacyl-[acyl-carrier-protein] synthase (n-C16:0) (3OAS160), EC 2.3.1.86
   H+ + Malonyl-[acyl-carrier protein] + Myristoyl-ACP (n-C14:0ACP) => 3-Oxohexadecanoyl-[acyl-carrier protein] + Acyl carrier protein + CO2  (cytosol)
   Genes: NP_924037.1 or NP_925466.1 or NP_925799.1 or NP_926960.1

25. 3-oxoacyl-[acyl-carrier-protein] reductase (n-C16:0) (3OAR160), EC 2.3.1.86
   3-Oxohexadecanoyl-[acyl-carrier protein] + H+ + Nicotinamide adenine dinucleotide phosphate - reduced <=> R-3-hydroxypalmitoyl-[acyl-carrier protein] + Nicotinamide adenine dinucleotide phosphate  (cytosol)
   Genes: NP_925496.1 or NP_925784.1 or NP_927293.1

26. 3-hydroxyacyl-[acyl-carrier-protein] dehydratase (n-C16:0) (3HAD160), EC 4.2.1.59
   R-3-hydroxypalmitoyl-[acyl-carrier protein] => H2O + Trans-Hexadec-2-enoyl-[acyl-carrier protein]  (cytosol)
   Genes: NP_924812.1

27. Enoyl-[acyl-carrier-protein] reductase (NADPH) (n-C16:0) (EAR160y), EC 1.3.1.10
   H+ + Nicotinamide adenine dinucleotide phosphate - reduced + Trans-Hexadec-2-enoyl-[acyl-carrier protein] => Nicotinamide adenine dinucleotide phosphate + Palmitoyl-ACP (n-C16:0ACP)  (cytosol)
   Genes: NP_927134.1

28. 3-oxoacyl-[acyl-carrier-protein] synthase (n-C18:0) (3OAS180), EC 2.3.1.41
   H+ + Malonyl-[acyl-carrier protein] + Palmitoyl-ACP (n-C16:0ACP) => 3-Oxooctadecanoyl-[acyl-carrier protein] + Acyl carrier protein + CO2  (cytosol)
   Genes: NP_924037.1 or NP_925466.1 or NP_925799.1 or NP_926960.1

29. 3-oxoacyl-[acyl-carrier-protein] reductase (n-C18:0) (3OAR180), EC 1.1.1.100
   3-Oxooctadecanoyl-[acyl-carrier protein] + H+ + Nicotinamide adenine dinucleotide phosphate - reduced <=> (R)-3-Hydroxyoctadecanoyl-[acyl-carrier protein] + Nicotinamide adenine dinucleotide phosphate  (cytosol)
   Genes: NP_925496.1 or NP_925784.1 or NP_927293.1

30. 3-hydroxyacyl-[acyl-carrier-protein] dehydratase (n-C18:0) (3HAD180), EC 4.2.1.61
   (R)-3-Hydroxyoctadecanoyl-[acyl-carrier protein] => H2O + Trans-octadec-2-enoyl-[acyl-carrier protein]  (cytosol)
   Genes: NP_924812.1

31. Enoyl-[acyl-carrier-protein] reductase (NADPH) (n-C18:0) (EAR180y), EC 1.3.1.10
   H+ + Nicotinamide adenine dinucleotide phosphate - reduced + Trans-octadec-2-enoyl-[acyl-carrier protein] => Nicotinamide adenine dinucleotide phosphate + Octadecanoyl-ACP (n-C18:0ACP)  (cytosol)
   Genes: NP_927134.1

32. Acyl-[acyl-carrier-protein] synthetase (n-C14:0) (AACPS1), EC 6.2.1.20
   Acyl carrier protein + ATP + Tetradecanoate (n-C14:0) => AMP + Myristoyl-ACP (n-C14:0ACP) + Diphosphate  (cytosol)
   Genes: NP_923029.1

33. Acyl-[acyl-carrier-protein] synthetase  (n-C14:1) (AACPS2), EC 6.2.1.20
   Acyl carrier protein + ATP + Tetradecenoate (n-C14:1) => AMP + Diphosphate + Cis-tetradec-7-enoyl-[acyl-carrier protein] (n-C14:1)  (cytosol)
   Genes: NP_923029.1

34. 3-oxoacyl-[acyl-carrier-protein] synthase (n-C16:1) (3OAS161), EC 2.3.1.41
   H+ + Malonyl-[acyl-carrier protein] + Cis-tetradec-7-enoyl-[acyl-carrier protein] (n-C14:1) => 3-oxo-cis-palm-9-eoyl-[acyl-carrier protein] + Acyl carrier protein + CO2  (cytosol)
   Genes: NP_925466.1 or NP_926960.1

35. 3-oxoacyl-[acyl-carrier-protein] reductase (n-C16:1) (3OAR161), EC 1.1.1.100
   3-oxo-cis-palm-9-eoyl-[acyl-carrier protein] + H+ + Nicotinamide adenine dinucleotide phosphate - reduced => (R)-3-hydroxy-cis-palm-9-eoyl-[acyl-carrier protein] + Nicotinamide adenine dinucleotide phosphate  (cytosol)
   Genes: NP_925496.1 or NP_925784.1 or NP_927293.1

36. 3-hydroxyacyl-[acyl-carrier-protein] dehydratase (n-C16:1) (3HAD161), EC 4.2.1.61
   (R)-3-hydroxy-cis-palm-9-eoyl-[acyl-carrier protein] => H2O + Trans-3-cis-9-palmitoleoyl-[acyl-carrier protein]  (cytosol)
   Genes: NP_924812.1

37. Enoyl-[acyl-carrier-protein] reductase (NADPH) (n-C16:1) (EAR161y), EC 1.3.1.10
   H+ + Nicotinamide adenine dinucleotide phosphate - reduced + Trans-3-cis-9-palmitoleoyl-[acyl-carrier protein] => Cis-hexadec-9-enoyl-[acyl-carrier protein] (n-C16:1) + Nicotinamide adenine dinucleotide phosphate  (cytosol)
   Genes: NP_927134.1

38. 3-oxoacyl-[acyl-carrier-protein] synthase (n-C18:1) (3OAS181), EC 2.3.1.179
   H+ + Cis-hexadec-9-enoyl-[acyl-carrier protein] (n-C16:1) + Malonyl-[acyl-carrier protein] => 3-oxo-cis-vacc-11-enoyl-[acyl-carrier protein] + Acyl carrier protein + CO2  (cytosol)
   Genes: NP_924037.1 or NP_925466.1 or NP_925799.1 or NP_926960.1

39. 3-oxoacyl-[acyl-carrier-protein] reductase (n-C18:1) (3OAR181), EC 1.1.1.100
   3-oxo-cis-vacc-11-enoyl-[acyl-carrier protein] + H+ + Nicotinamide adenine dinucleotide phosphate - reduced => (R)-3-hydroxy-cis-vacc-11-enoyl-[acyl-carrier protein] + Nicotinamide adenine dinucleotide phosphate  (cytosol)
   Genes: NP_925496.1 or NP_925784.1 or NP_927293.1

40. 3-hydroxyacyl-[acyl-carrier-protein] dehydratase (n-C18:1) (3HAD181), EC 4.2.1.61
   (R)-3-hydroxy-cis-vacc-11-enoyl-[acyl-carrier protein] => H2O + Trans-3-cis-11-vacceoyl-[acyl-carrier protein]  (cytosol)
   Genes: NP_924812.1

41. Enoyl-[acyl-carrier-protein] reductase (NADPH) (n-C18:1) (EAR181y), EC 1.3.1.10
   H+ + Nicotinamide adenine dinucleotide phosphate - reduced + Trans-3-cis-11-vacceoyl-[acyl-carrier protein] => Nicotinamide adenine dinucleotide phosphate + Cis-octadec-11-enoyl-[acyl-carrier protein] (n-C18:1)  (cytosol)
   Genes: NP_927134.1

42. Acyl-[acyl-carrier-protein] synthetase  (n-C16:0) (AACPS3), EC 6.2.1.20
   Acyl carrier protein + ATP + Hexadecanoate (n-C16:0) => AMP + Palmitoyl-ACP (n-C16:0ACP) + Diphosphate  (cytosol)
   Genes: NP_923029.1

43. Acyl-[acyl-carrier-protein] synthetase  (n-C16:1) (AACPS4)
   Acyl carrier protein + ATP + Hexadecenoate (n-C16:1) => AMP + Cis-hexadec-9-enoyl-[acyl-carrier protein] (n-C16:1) + Diphosphate  (cytosol)
   Genes: NP_923029.1

44. Acyl-[acyl-carrier-protein] synthetase  (n-C18:1) (AACPS5)
   Acyl carrier protein + ATP + Octadecenoate (n-C18:1) => AMP + Cis-octadec-11-enoyl-[acyl-carrier protein] (n-C18:1) + Diphosphate  (cytosol)
   Genes: NP_923029.1

45. Acyl-[acyl-carrier-protein] synthetase  (n-C18:0) (AACPS6), EC 6.2.1.20
   Acyl carrier protein + ATP + Octadecanoate (n-C18:0) => AMP + Octadecanoyl-ACP (n-C18:0ACP) + Diphosphate  (cytosol)
   Genes: NP_923029.1

46. Acyl-[acyl-carrier-protein] synthetase  (n-C12:0) (AACPS7), EC 6.2.1.
   Acyl carrier protein + ATP + Dodecanoate (n-C12:0) => AMP + Dodecanoyl-ACP (n-C12:0ACP) + Diphosphate  (cytosol)
   Genes: NP_923029.1

47. Acyl-[acyl-carrier-protein] synthetase  (n-C10:0) (AACPS8), EC 6.2.1.20
   Acyl carrier protein + ATP + Decanoate (n-C10:0) => AMP + Decanoyl-ACP (n-C10:0ACP) + Diphosphate  (cytosol)
   Genes: NP_923029.1

48. Acyl-[acyl-carrier-protein] synthetase  (n-C8:0) (AACPS9), EC 6.2.1.
   Acyl carrier protein + ATP + Octanoate (n-C8:0) => AMP + Octanoyl-ACP (n-C8:0ACP) + Diphosphate  (cytosol)
   Genes: NP_923029.1

49. Trans-2-decenoyl-ACP isomerase (T2DECAI)
   Trans-Dec-2-enoyl-[acyl-carrier protein] <=> Cis-dec-3-enoyl-[acyl-carrier protein] (n-C10:1)  (cytosol)

50. 3-oxoacyl-[acyl-carrier-protein] synthase (n-C12:1) (3OAS121), EC 2.3.1.41
   Cis-dec-3-enoyl-[acyl-carrier protein] (n-C10:1) + H+ + Malonyl-[acyl-carrier protein] => 3-oxo-cis-dodec-5-enoyl-[acyl-carrier protein] + Acyl carrier protein + CO2  (cytosol)
   Genes: NP_925466.1 or NP_926960.1

51. 3-oxoacyl-[acyl-carrier-protein] reductase (n-C12:1) (3OAR121), EC 1.1.1.100
   3-oxo-cis-dodec-5-enoyl-[acyl-carrier protein] + H+ + Nicotinamide adenine dinucleotide phosphate - reduced => (R)-3-hydroxy-cis-dodec-5-enoyl-[acyl-carrier protein] + Nicotinamide adenine dinucleotide phosphate  (cytosol)
   Genes: NP_925496.1 or NP_925784.1 or NP_927293.1

52. 3-hydroxyacyl-[acyl-carrier-protein] dehydratase (n-C12:1) (3HAD121), EC 4.2.1.61
   (R)-3-hydroxy-cis-dodec-5-enoyl-[acyl-carrier protein] => H2O + Trans-3-cis-5-dodecenoyl-[acyl-carrier protein]  (cytosol)
   Genes: NP_924812.1

53. Enoyl-[acyl-carrier-protein] reductase (NADPH) (n-C12:1) (EAR121y), EC 1.3.1.10
   H+ + Nicotinamide adenine dinucleotide phosphate - reduced + Trans-3-cis-5-dodecenoyl-[acyl-carrier protein] => Cis-dodec-5-enoyl-[acyl-carrier protein] (n-C12:1) + Nicotinamide adenine dinucleotide phosphate  (cytosol)
   Genes: NP_927134.1

54. 3-oxoacyl-[acyl-carrier-protein] synthase (n-C14:1) (3OAS141), EC 2.3.1.41
   Cis-dodec-5-enoyl-[acyl-carrier protein] (n-C12:1) + H+ + Malonyl-[acyl-carrier protein] => 3-oxo-cis-myristol-7-eoyl-[acyl-carrier protein] + Acyl carrier protein + CO2  (cytosol)
   Genes: NP_925466.1 or NP_926960.1

55. 3-oxoacyl-[acyl-carrier-protein] reductase (n-C14:1) (3OAR141), EC 1.1.1.100
   3-oxo-cis-myristol-7-eoyl-[acyl-carrier protein] + H+ + Nicotinamide adenine dinucleotide phosphate - reduced => (R)-3-hydroxy-cis-myristol-7-eoyl-[acyl-carrier protein] + Nicotinamide adenine dinucleotide phosphate  (cytosol)
   Genes: NP_925496.1 or NP_925784.1 or NP_927293.1

56. 3-hydroxyacyl-[acyl-carrier-protein] dehydratase (n-C14:1) (3HAD141), EC 4.2.1.61
   (R)-3-hydroxy-cis-myristol-7-eoyl-[acyl-carrier protein] => H2O + Trans-3-cis-7-myristoleoyl-[acyl-carrier protein]  (cytosol)
   Genes: NP_924812.1

57. Enoyl-[acyl-carrier-protein] reductase (NADPH) (n-C14:1) (EAR141y), EC 1.3.1.10
   H+ + Nicotinamide adenine dinucleotide phosphate - reduced + Trans-3-cis-7-myristoleoyl-[acyl-carrier protein] => Nicotinamide adenine dinucleotide phosphate + Cis-tetradec-7-enoyl-[acyl-carrier protein] (n-C14:1)  (cytosol)
   Genes: NP_927134.1

58. D-alanine-D-alanine ligase (reversible) (ALAALAr), EC 6.3.2.4
   2 D-Alanine + ATP <=> ADP + D-Alanyl-D-alanine + H+ + Phosphate  (cytosol)
   Genes: NP_923243.1

59. UDP-N-acetylmuramoyl-L-alanyl-D-glutamyl-meso-2,6-diaminopimeloyl-D-alanyl-D-alanine synthetase (UGMDDS), EC 6.3.2.10
   D-Alanyl-D-alanine + ATP + UDP-N-acetylmuramoyl-L-alanyl-D-gamma-glutamyl-meso-2,6-diaminopimelate => ADP + H+ + Phosphate + UDP-N-acetylmuramoyl-L-alanyl-D-glutamyl-meso-2,6-diaminopimeloyl-D-alanyl-D-alanine  (cytosol)
   Genes: NP_925344.1

60. Phospho-N-acetylmuramoyl-pentapeptide-transferase (meso-2,6-diaminopimelate) (PAPPT3), EC 2.7.8.13
   Undecaprenyl phosphate + UDP-N-acetylmuramoyl-L-alanyl-D-glutamyl-meso-2,6-diaminopimeloyl-D-alanyl-D-alanine => Undecaprenyl-diphospho-N-acetylmuramoyl-L-alanyl-D-glutamyl-meso-2,6-diaminopimeloyl-D-alanyl-D-alanine + UMP  (cytosol)
   Genes: NP_926684.1

61. UDP-N-acetylglucosamine-N-acetylmuramyl-(pentapeptide)pyrophosphoryl-undecaprenol N-acetylglucosamine transferase (UAGPT3), EC 2.4.1.227
   UDP-N-acetyl-D-glucosamine + Undecaprenyl-diphospho-N-acetylmuramoyl-L-alanyl-D-glutamyl-meso-2,6-diaminopimeloyl-D-alanyl-D-alanine => H+ + Undecaprenyl-diphospho-N-acetylmuramoyl-(N-acetylglucosamine)-L-ala-D-glu-meso-2,6-diaminopimeloyl-D-ala-D-ala + UDP  (cytosol)
   Genes: NP_924617.1 or NP_926175.1

62. Fatty-acid-CoA thioesterase (decanoate) (FACOAE100), EC 3.1.2.2
   Decanoyl-CoA (n-C10:0CoA) + H2O => Coenzyme A + Decanoate (n-C10:0) + H+  (cytosol)

63. Fatty-acid-CoA ligase (tetradecanoate transport via vectoral Co-A coupling) (FACOAL140t2pp)
   ATP [cytosol] + Coenzyme A [cytosol] + H+ [periplasm] + Tetradecanoate (n-C14:0) [periplasm] => AMP [cytosol] + H+ [cytosol] + Diphosphate [cytosol] + Tetradecanoyl-CoA (n-C14:0CoA) [cytosol]
   Genes: NP_924068.1 or NP_927144.1

64. Fatty-acid-CoA thioesterase (tetradecanoate) (FACOAE140), EC 3.1.2.2
   H2O + Tetradecanoyl-CoA (n-C14:0CoA) => Coenzyme A + H+ + Tetradecanoate (n-C14:0)  (cytosol)

65. Fatty-acid-CoA ligase (tetradecenoate transport via vectoral Co-A coupling) (FACOAL141t2pp)
   ATP [cytosol] + Coenzyme A [cytosol] + H+ [periplasm] + Tetradecenoate (n-C14:1) [periplasm] => AMP [cytosol] + H+ [cytosol] + Diphosphate [cytosol] + Tetradecenoyl-CoA (n-C14:1CoA) [cytosol]
   Genes: NP_924068.1 or NP_927144.1

66. Fatty-acid-CoA ligase (hexadecanoate transport via vectoral Co-A coupling) (FACOAL160t2pp)
   ATP [cytosol] + Coenzyme A [cytosol] + H+ [periplasm] + Hexadecanoate (n-C16:0) [periplasm] => AMP [cytosol] + H+ [cytosol] + Palmitoyl-CoA (n-C16:0CoA) [cytosol] + Diphosphate [cytosol]
   Genes: NP_924068.1 or NP_927144.1

67. Fatty-acid-CoA thioesterase (hexadecanoate) (FACOAE160), EC 3.1.2.22
   H2O + Palmitoyl-CoA (n-C16:0CoA) => Coenzyme A + H+ + Hexadecanoate (n-C16:0)  (cytosol)

68. Fatty-acid-CoA ligase (hexadecenoate transport via vectoral Co-A coupling) (FACOAL161t2pp)
   ATP [cytosol] + Coenzyme A [cytosol] + H+ [periplasm] + Hexadecenoate (n-C16:1) [periplasm] => AMP [cytosol] + H+ [cytosol] + Hexadecenoyl-CoA (n-C16:1CoA) [cytosol] + Diphosphate [cytosol]
   Genes: NP_924068.1 or NP_927144.1

69. Fatty-acid-CoA thioesterase (hexadecenoate) (FACOAE161)
   H2O + Hexadecenoyl-CoA (n-C16:1CoA) => Coenzyme A + H+ + Hexadecenoate (n-C16:1)  (cytosol)

70. Fatty-acid-CoA ligase (octadecanoate transport via vectoral Co-A coupling) (FACOAL180t2pp)
   ATP [cytosol] + Coenzyme A [cytosol] + H+ [periplasm] + Octadecanoate (n-C18:0) [periplasm] => AMP [cytosol] + H+ [cytosol] + Diphosphate [cytosol] + Stearoyl-CoA (n-C18:0CoA) [cytosol]
   Genes: NP_924068.1 or NP_927144.1

71. Fatty-acid-CoA thioesterase (octadecanoate) (FACOAE180), EC 3.1.2.2
   H2O + Stearoyl-CoA (n-C18:0CoA) => Coenzyme A + H+ + Octadecanoate (n-C18:0)  (cytosol)

72. Fatty-acid-CoA ligase (octadecenoate transport via vectoral Co-A coupling) (FACOAL181t2pp)
   ATP [cytosol] + Coenzyme A [cytosol] + H+ [periplasm] + Octadecenoate (n-C18:1) [periplasm] => AMP [cytosol] + H+ [cytosol] + Octadecenoyl-CoA (n-C18:1CoA) [cytosol] + Diphosphate [cytosol]
   Genes: NP_924068.1 or NP_927144.1

73. Fatty-acid-CoA thioesterase (octadecenoate) (FACOAE181)
   H2O + Octadecenoyl-CoA (n-C18:1CoA) => Coenzyme A + H+ + Octadecenoate (n-C18:1)  (cytosol)

74. Fatty-acid-CoA ligase (hexanoate transport via vectoral Co-A coupling) (FACOAL60t2pp)
   ATP [cytosol] + Coenzyme A [cytosol] + H+ [periplasm] + Hexanoate (n-C6:0) [periplasm] => AMP [cytosol] + H+ [cytosol] + Hexanoyl-CoA (n-C6:0CoA) [cytosol] + Diphosphate [cytosol]
   Genes: NP_924068.1 or NP_927144.1

75. Fatty-acid-CoA ligase (octanoate transport via vectoral Co-A coupling) (FACOAL80t2pp)
   ATP [cytosol] + Coenzyme A [cytosol] + H+ [periplasm] + Octanoate (n-C8:0) [periplasm] => AMP [cytosol] + H+ [cytosol] + Octanoyl-CoA (n-C8:0CoA) [cytosol] + Diphosphate [cytosol]
   Genes: NP_924068.1 or NP_927144.1

76. Fatty-acid-CoA thioesterase (octanoate) (FACOAE80)
   H2O + Octanoyl-CoA (n-C8:0CoA) => Coenzyme A + H+ + Octanoate (n-C8:0)  (cytosol)

77. Glucosamine-1-phosphate N-acetyltransferase (G1PACT), EC 2.3.1.157
   Acetyl-CoA + D-Glucosamine 1-phosphate => N-Acetyl-D-glucosamine 1-phosphate + Coenzyme A + H+  (cytosol)
   Genes: NP_923389.1

78. UDP-N-acetylglucosamine diphosphorylase (UAGDP), EC 2.7.7.23
   N-Acetyl-D-glucosamine 1-phosphate + H+ + UTP => Diphosphate + UDP-N-acetyl-D-glucosamine  (cytosol)
   Genes: NP_923389.1

79. UDP-N-acetylglucosamine 1-carboxyvinyltransferase (UAGCVT), EC 2.5.1.7
   Phosphoenolpyruvate + UDP-N-acetyl-D-glucosamine => Phosphate + UDP-N-acetyl-3-O-(1-carboxyvinyl)-D-glucosamine  (cytosol)
   Genes: NP_926071.1

80. UDP-N-acetylenolpyruvoylglucosamine reductase (UAPGR), EC 1.3.1.98
   H+ + Nicotinamide adenine dinucleotide phosphate - reduced + UDP-N-acetyl-3-O-(1-carboxyvinyl)-D-glucosamine => Nicotinamide adenine dinucleotide phosphate + UDP-N-acetylmuramate  (cytosol)
   Genes: NP_924726.1 or NP_925263.1

81. UDP-N-acetylmuramoyl-L-alanine synthetase (UAMAS), EC 6.3.2.8
   L-Alanine + ATP + UDP-N-acetylmuramate => ADP + H+ + Phosphate + UDP-N-acetylmuramoyl-L-alanine  (cytosol)
   Genes: NP_925262.1

82. UDP-N-acetylmuramoyl-L-alanyl-D-glutamate synthetase (UAMAGS), EC 6.3.2.9
   ATP + D-Glutamate + UDP-N-acetylmuramoyl-L-alanine => ADP + H+ + Phosphate + UDP-N-acetylmuramoyl-L-alanyl-D-glutamate  (cytosol)
   Genes: NP_926678.1

83. UDP-N-acetylmuramoyl-L-alanyl-D-glutamyl-meso-2,6-diaminopimelate synthetase (UAAGDS), EC 6.3.2.13
   Meso-2,6-Diaminoheptanedioate + ATP + UDP-N-acetylmuramoyl-L-alanyl-D-glutamate => ADP + H+ + Phosphate + UDP-N-acetylmuramoyl-L-alanyl-D-gamma-glutamyl-meso-2,6-diaminopimelate  (cytosol)
   Genes: NP_926438.1

84. Alpha-D-glucose cytidylyltransferase (G1PCTYT), EC 2.7.7.33
   CTP + D-Glucose 1-phosphate + H+ <=> Diphosphate + CDP-glucose  (cytosol)
   Genes: NP_925154.1

85. CDP glucose 4 6 dehydratase (CDPGLC46DH), EC 4.2.1.45
   CDP-glucose => H2O + CDP-4-dehydro-6-deoxy-D-glucose  (cytosol)

86. CDP 4 dehydro 6 deoxyglucose reductase (CDP4D6DGLCRx)
   H+ + Nicotinamide adenine dinucleotide - reduced + CDP-4-dehydro-6-deoxy-D-glucose => H2O + Nicotinamide adenine dinucleotide + CDP-4-dehydro-3-6-dideoxy-D-glucose  (cytosol)

87. CDP abequose synthase (CDPABEQS)
   H+ + Nicotinamide adenine dinucleotide - reduced + CDP-4-dehydro-3-6-dideoxy-D-glucose => Nicotinamide adenine dinucleotide + CDP-abequose  (cytosol)

88. Abequosyl transferase (UDCPAT)
   CDP-abequose + Undecaprenyl diphosphate galactose-rhamnose-mannose => CDP + H+ + Undecaprenyl diphosphate galactose-rhamnose-mannose-abequose  (cytosol)

89. O-antigen Acetyl-Transferase (OACT)
   Acetyl-CoA + Undecaprenyl diphosphate galactose-rhamnose-mannose-abequose => Coenzyme A + Undecaprenyl diphosphate galactose-rhamnose-mannose-abequose-acetyl  (cytosol)

90. Glucose-1-phosphate thymidylyltransferase (G1PTT), EC 2.7.7.24
   DTTP + D-Glucose 1-phosphate + H+ => DTDPglucose + Diphosphate  (cytosol)
   Genes: NP_923415.1 or NP_924729.1 or NP_925154.1 or NP_926281.1

91. DTDPglucose 4,6-dehydratase (TDPGDH), EC 4.2.1.46
   DTDPglucose => DTDP-4-dehydro-6-deoxy-D-glucose + H2O  (cytosol)
   Genes: NP_923414.1 or NP_924125.1 or NP_926181.1 or NP_926280.1

92. DTDP-4-dehydrorhamnose 3,5-epimerase (TDPDRE), EC 5.1.3.13
   DTDP-4-dehydro-6-deoxy-D-glucose => DTDP-4-dehydro-6-deoxy-L-mannose  (cytosol)
   Genes: NP_925151.1 or NP_926648.1

93. DTDP-4-dehydrorhamnose reductase (TDPDRR), EC 1.1.1.133
   DTDP-4-dehydro-6-deoxy-L-mannose + H+ + Nicotinamide adenine dinucleotide phosphate - reduced => DTDP-L-rhamnose + Nicotinamide adenine dinucleotide phosphate  (cytosol)
   Genes: NP_926067.1 or NP_926180.1

94. Rhamnosyl transferase (UDCPRT)
   DTDP-L-rhamnose + Undecaprenyl diphosphate galactose => DTDP + H+ + Undecaprenyl diphosphate galactose-rhamnose  (cytosol)

95. Mannosyl transferase (UDCPMT)
   GDP-D-mannose + Undecaprenyl diphosphate galactose-rhamnose => GDP + H+ + Undecaprenyl diphosphate galactose-rhamnose-mannose  (cytosol)

96. UTP-glucose-1-phosphate uridylyltransferase (irreversible) (GALUi), EC 2.7.7.9
   D-Glucose 1-phosphate + H+ + UTP => Diphosphate + UDPglucose  (cytosol)
   Genes: NP_926183.1

97. UDPglucose 6-dehydrogenase (UDPGD), EC 1.1.1.22
   H2O + 2 Nicotinamide adenine dinucleotide + UDPglucose => 3 H+ + 2 Nicotinamide adenine dinucleotide - reduced + UDP-D-glucuronate  (cytosol)
   Genes: NP_924744.1 or NP_925126.1

98. GDP-mannose mannosyl hydrolase (GDPMNH)
   GDP-D-mannose + H2O => GDP + H+ + D-Mannose  (cytosol)
   Genes: NP_924032.1

99. Glutamine-fructose-6-phosphate transaminase (GF6PTA), EC 2.6.1.16
   D-Fructose 6-phosphate + L-Glutamine => D-Glucosamine 6-phosphate + L-Glutamate  (cytosol)
   Genes: NP_925161.1

100. Phosphoglucosamine mutase (PGAMT), EC 5.4.2.10
   D-Glucosamine 1-phosphate <=> D-Glucosamine 6-phosphate  (cytosol)

101. Glutamate racemase (GLUR), EC 5.1.1.3
   D-Glutamate <=> L-Glutamate  (cytosol)
   Genes: NP_924442.1

102. Myo-inositol 1-phosphatase (MI1PP), EC 3.1.3.25
   H2O + 1D-myo-Inositol 1-phosphate => Myo-Inositol + Phosphate  (cytosol)
   Genes: NP_924268.1

103. Undecaprenyl-diphosphatase (UDCPDP)
   H2O + Undecaprenyl diphosphate => H+ + Phosphate + Undecaprenyl phosphate  (cytosol)
   Genes: NP_926227.1

104. Undecaprenol-phosphate galactosephosphotransferase (UDCPGT)
   2 H+ + Undecaprenyl phosphate + UDPgalactose => UMP + Undecaprenyl diphosphate galactose  (cytosol)

Genes: NP_924812.1, NP_925496.1, NP_925784.1, NP_927293.1, NP_924037.1, NP_925466.1, NP_925799.1, NP_926960.1, NP_923029.1, NP_923243.1, NP_927134.1, NP_924068.1, NP_927144.1, NP_923389.1, NP_925154.1, NP_923415.1, NP_924729.1, NP_926281.1, NP_926183.1, NP_924032.1, NP_925161.1, NP_924442.1, NP_924268.1, NP_926684.1, NP_925151.1, NP_926648.1, NP_926067.1, NP_926180.1, NP_923414.1, NP_924125.1, NP_926181.1, NP_926280.1, NP_926438.1, NP_926071.1, NP_924617.1, NP_926175.1, NP_926678.1, NP_925262.1, NP_924726.1, NP_925263.1, NP_926227.1, NP_924744.1, NP_925126.1, NP_925344.1